# RNA biosynthesis > transcriptional regulation > transcription factor (GRAS)

Organism: Manihot esculenta
Source: MapMan bin assignment (MapMan store resource 540)

Genes assigned to this bin (77):
LOC110608806, LOC110609118, LOC110615259, LOC110602817, LOC110626197, LOC110609886, LOC110609741, LOC110626199, LOC110600007, LOC110600975, LOC110622628, LOC110616345, LOC110601491, LOC110625611, LOC110621541, LOC110602217, manes.03g137800, LOC110630459, LOC110629503, manes.03g121000, LOC110609355, manes.03g203700, LOC110621500, LOC110602443, LOC110630975,
LOC110630139, LOC110608998, LOC110630447, LOC110601590, LOC110617377, LOC110620475, LOC110622028, LOC110613705, LOC110622799, LOC110615477, manes.s025700, LOC110630715, LOC110619946, LOC110609357, LOC110601220, LOC110608996, LOC110611056, LOC110608527, LOC110609146, LOC110621698, LOC110611252, manes.10g106600, LOC110623314, LOC110608879, LOC110619143,
LOC110611456, LOC110626744, LOC110603453, LOC110627921, LOC110608910, LOC110624675, LOC110607142, manes.02g131000, LOC110622117, LOC110630531, LOC110607045, LOC110622712, LOC122721547, LOC110628486, LOC110627486, LOC110622382, manes.15g078800, LOC110625169, LOC110631170, LOC110605206, LOC110601687, manes.02g058800, LOC110614150, LOC110627285, LOC110610269,
manes.15g078700, LOC110620486

Identifier: 15.5.12
Parent bin: RNA biosynthesis > transcriptional regulation
